Protein modification > lipidation > Cys-linked S-acylation > protein S-acyltransferase
Trifolium pratense, MapMan bin assignment (PLAZA 5.0)

Identifier: 18.3.3.1
Parent bin: Protein modification > lipidation > Cys-linked S-acylation

Genes assigned to this bin (2):
- TPR.G16882
- TPR.G7984
